One subsystem of AGORA2 Lactobacillus zeae DSM 20178 KCTC 3804, a genome-scale metabolic model of Lactobacillus zeae DSM 20178 KCTC 3804, version 2.01: 18 reactions and 3 genes.
Reactions are grouped by the subsystem they have in other AGORA2 strains.

1. Hydrolysis of L-alanyl-L-aspartate, EC 3.4.11.23
   L-alanyl-L-aspartate + H2O ⇌ L-alanine + L-aspartate  (cytoplasm)
   Genes: FD51_RS05035 or FD51_RS07200 or FD51_RS00440

2. Hydrolysis of L-alanyl-L-glutamine, EC 3.4.11.23
   L-alanyl-L-glutamine + H2O ⇌ L-alanine + L-glutamine  (cytoplasm)
   Genes: FD51_RS05035 or FD51_RS00440 or FD51_RS07200

3. Hydrolysis of L-alanyl-L-glutamate, EC 3.4.11.23
   L-alanyl-L-glutamate + H2O ⇌ L-alanine + L-glutamate  (cytoplasm)
   Genes: FD51_RS05035 or FD51_RS00440 or FD51_RS07200

4. Hydrolysis of L-alanylglycine, EC 3.4.11.23
   L-alanylglycine + H2O ⇌ L-alanine + Glycine  (cytoplasm)
   Genes: FD51_RS05035 or FD51_RS07200 or FD51_RS00440

5. Hydrolysis of L-alanyl-L-histidine, EC 3.4.11.23
   L-alanyl-L-histidine + H2O ⇌ L-alanine + L-histidine  (cytoplasm)
   Genes: FD51_RS05035 or FD51_RS00440 or FD51_RS07200

6. Hydrolysis of L-alanyl-L-leucine, EC 3.4.11.23
   L-alanyl-L-leucine + H2O ⇌ L-alanine + L-leucine  (cytoplasm)
   Genes: FD51_RS05035 or FD51_RS07200 or FD51_RS00440

7. Hydrolysis of L-alanyl-L-threonine, EC 3.4.11.23
   L-alanyl-L-threonine + H2O ⇌ L-alanine + L-threonine  (cytoplasm)
   Genes: FD51_RS05035 or FD51_RS07200 or FD51_RS00440

8. Hydrolysis of L-methionyl-L-alanine, EC 3.4.11.23
   H2O + L-methionyl-L-alanine ⇌ L-alanine + L-methionine  (cytoplasm)
   Genes: FD51_RS05035 or FD51_RS07200 or FD51_RS00440

9. Hydrolysis of Glycyl-L-methionine, EC 3.4.11.23
   Glycyl-L-methionine + H2O ⇌ Glycine + L-methionine  (cytoplasm)
   Genes: FD51_RS05035 or FD51_RS00440 or FD51_RS07200

10. Hydrolysis of Glycyl-L-asparagine, EC 3.4.11.23
   Glycyl-L-asparagine + H2O ⇌ L-asparagine + Glycine  (cytoplasm)
   Genes: FD51_RS05035 or FD51_RS07200 or FD51_RS00440

11. Hydrolysis of Glycyl-L-aspartate, EC 3.4.11.23
   Glycyl-L-aspartate + H2O ⇌ L-aspartate + Glycine  (cytoplasm)
   Genes: FD51_RS05035 or FD51_RS00440 or FD51_RS07200

12. Hydrolysis of Glycyl-L-glutamine, EC 3.4.11.23
   Glycyl-L-glutamine + H2O ⇌ L-glutamine + Glycine  (cytoplasm)
   Genes: FD51_RS05035 or FD51_RS07200 or FD51_RS00440

13. Hydrolysis of Glycyl-L-glutamate, EC 3.4.11.23
   Glycyl-L-glutamate + H2O ⇌ L-glutamate + Glycine  (cytoplasm)
   Genes: FD51_RS05035 or FD51_RS00440 or FD51_RS07200

14. Hydrolysis of Glycylleucine, EC 3.4.11.2
   Glycylleucine + H2O ⇌ Glycine + L-leucine  (cytoplasm)
   Genes: FD51_RS05035 or FD51_RS07200 or FD51_RS00440

15. Hydrolysis of Glycylphenylalanine, EC 3.4.11.2
   Glycylphenylalanine + H2O ⇌ Glycine + L-phenylalanine  (cytoplasm)
   Genes: FD51_RS05035 or FD51_RS00440 or FD51_RS07200

16. Hydrolysis of Prolylglycine, EC 3.4.13.18
   Glycylproline + H2O ⇌ Glycine + L-proline  (cytoplasm)
   Genes: FD51_RS05035 or FD51_RS07200 or FD51_RS00440

17. Hydrolysis of Glycyl-L-tyrosine, EC 3.4.11.23
   Glycyl-L-tyrosine + H2O ⇌ Glycine + L-tyrosine  (cytoplasm)
   Genes: FD51_RS05035 or FD51_RS07200 or FD51_RS00440

18. Gly-Cys aminopeptidase
   Gly-Cys + H2O → L-cysteine + Glycine  (cytoplasm)
   Genes: FD51_RS05035 or FD51_RS07200 or FD51_RS00440

Genes: FD51_RS05035, FD51_RS07200, FD51_RS00440

Subsystem: Peptide metabolism